Glycogen biosynthesis in Eshraghiella crossota DSM 2876

Class: Glycan biosynthesis. Proteins placed by automatic annotation (unreviewed entries).

Member: glucose-1-phosphate adenylyltransferase (EC 2.7.7.27). Genes: glgC (BUTYVIB_00535, D4RXI4)
  alpha-D-glucose 1-phosphate + ATP + H(+) = ADP-alpha-D-glucose + diphosphate [RHEA:12120]
Member: starch synthase (EC 2.4.1.21). Genes: glgA (BUTYVIB_00126, D4RWT9), glgA (BUTYVIB_02214, D4S292)
  [(1->4)-alpha-D-glucosyl](n) + ADP-alpha-D-glucose = [(1->4)-alpha-D-glucosyl](n+1) + ADP + H(+) [RHEA:18189]
Other members. Genes: glgB (BUTYVIB_01802, D4S132), glgB (BUTYVIB_02485, D4S2X3)
